Carbohydrate metabolism > nucleotide sugar biosynthesis > GDP-D-mannose biosynthesis > GDP-D-mannose pyrophosphohydrolase (NUDT9)
Physcomitrium patens, MapMan bin assignment (MapMan store resource 542)

Identifier: 3.13.1.3
Parent bin: Carbohydrate metabolism > nucleotide sugar biosynthesis > GDP-D-mannose biosynthesis

Genes assigned to this bin (2):
- pp3c11_23040v3.1
- pp3c11_23047v3.1
